Organism: Chlamydomonas reinhardtii
Source: MapMan bin assignment (PLAZA 5.0)

Genes assigned to this bin (1):
- CHLRE_01g021000v5 (uncharacterized protein)

MapMan bin: Vesicle trafficking > endocytic trafficking > Retromer-mediated protein recycling > BLOC-1 regulatory complex > component BLOS1
Identifier: 22.4.2.4.1
Parent bin: Vesicle trafficking > endocytic trafficking > Retromer-mediated protein recycling > BLOC-1 regulatory complex
